L-isoleucine biosynthesis in Erwinia mallotivora

Class: Amino-acid biosynthesis. Proteins placed by automatic annotation (unreviewed entries).

Sub-pathway: 2-oxobutanoate from L-threonine
Step 1 of 1: threonine ammonia-lyase (EC 4.3.1.19). Genes: ilvA (BG55_15635, A0A014NLL6)
  L-threonine = 2-oxobutanoate + NH4(+) [RHEA:22108]

Sub-pathway: L-isoleucine from 2-oxobutanoate
Step 1 of 4: acetolactate synthase (EC 2.2.1.6). Genes: BG55_15655 (A0A014M9E7), ilvH (BG55_08700, A0A014MCP4), BG55_08705 (A0A014NPV2)
  2 pyruvate + H(+) = (2S)-2-acetolactate + CO2 [RHEA:25249]
Step 2 of 4: ketol-acid reductoisomerase (NADP(+)) (EC 1.1.1.86); ketol-acid reductoisomerase [NAD(P)(+)] (EC 1.1.1.383). Genes: ilvC (BG55_15625, A0A014N5L6)
  (2R)-2,3-dihydroxy-3-methylbutanoate + NADP(+) = (2S)-2-acetolactate + NADPH + H(+) [RHEA:22068]
  (2R,3R)-2,3-dihydroxy-3-methylpentanoate + NADP(+) = (S)-2-ethyl-2-hydroxy-3-oxobutanoate + NADPH + H(+) [RHEA:13493]
Step 3 of 4: dihydroxy-acid dehydratase (EC 4.2.1.9). Genes: ilvD (BG55_15640, A0A014LYM3)
  (2R,3R)-2,3-dihydroxy-3-methylpentanoate = (S)-3-methyl-2-oxopentanoate + H2O [RHEA:27694]
  (2R)-2,3-dihydroxy-3-methylbutanoate = 3-methyl-2-oxobutanoate + H2O [RHEA:24809]
Step 4 of 4: branched-chain-amino-acid transaminase (EC 2.6.1.42). Genes: ilvE (BG55_15645, A0A014PV01)
  L-isoleucine + 2-oxoglutarate = (S)-3-methyl-2-oxopentanoate + L-glutamate [RHEA:24801]
  L-valine + 2-oxoglutarate = 3-methyl-2-oxobutanoate + L-glutamate [RHEA:24813]
  L-leucine + 2-oxoglutarate = 4-methyl-2-oxopentanoate + L-glutamate [RHEA:18321]
